NADH repair (prokaryotes) in Schizocladia ischiensis
Subsystem of phaeogem Schizocladia ischiensis, a genome-scale metabolic model of Schizocladia ischiensis. It holds 4 reactions and 5 genes.

reaction | equation | compartment | EC | gene rule | PMID
RXN-12753 | NADH + H2O → (S)-NADHX | cytosol | - | - | -
(6S)-6beta-hydroxy-1,4,5,6-tetrahydronicotinamide-adenine-dinucleotide hydro-lyase (ADP-hydrolysing; NADH-forming) | (S)-NADHX + ADP → H+ + NADH + AMP + phosphate | cytosol | - | S_ischiensis_contig1_580_1 | -
RXN-12754 | NADH + H2O → (R)-NADHX | cytosol | - | - | -
(6R)-6beta-hydroxy-1,4,5,6-tetrahydronicotinamide-adenine-dinucleotide 6-epimerase | (R)-NADHX → (S)-NADHX | cytosol | - | (S_ischiensis_contig3_9027_1) or (S_ischiensis_contig40_12353_1) or (S_ischiensis_contig22_6748_1 and S_ischiensis_contig6_16641_1) or (S_ischiensis_contig22_6748_1) | -